One subsystem of EMBL GEMs Actinomyces vaccimaxillae DSM 15804, a genome-scale metabolic model of Actinomyces vaccimaxillae DSM 15804: 3 reactions and 2 genes.
The model file names no subsystems; reactions are grouped by the subsystem or pathway that their identifiers have in BiGG, VMH, KEGG or MetaCyc, so a group may be only a fragment of its pathway.

1. Adenylate kinase (Inorganic triphosphate), EC 2.7.4.3
   AMP + Inorganic triphosphate ⇌ ADP + Diphosphate  (cytosol)
   Genes: WP_022867522.1

2. CTP synthase  NH3, EC 6.3.4.2
   ATP + Ammonium + UTP → ADP + CTP + 2 H+ + Phosphate  (cytosol)

3. 5-Methylcytosine aminohydrolase, EC 3.5.4.1
   H+ + H2O + 5-Methylcytosine ⇌ Ammonium + Thymine  (cytosol)
   Genes: WP_022869086.1

Genes: WP_022867522.1, WP_022869086.1

Subsystem: Nucleotide Metabolism